2-deoxy-D-ribose 1-phosphate degradation in Cloacibacillus porcorum

Class: Carbohydrate degradation. Proteins placed by automatic annotation (unreviewed entries).

Sub-pathway: D-glyceraldehyde 3-phosphate and acetaldehyde from 2-deoxy-alpha-D-ribose 1-phosphate
Step 2 of 2: deoxyribose-phosphate aldolase (EC 4.1.2.4). Genes: deoC (BED41_12255, A0A1B2I742)
  2-deoxy-D-ribose 5-phosphate = D-glyceraldehyde 3-phosphate + acetaldehyde [RHEA:12821]
